A KEGG organism pathway
Organism: Oenococcus sicerae (Prokaryotes > Bacteria > Bacilli > Oenococcus)
Projected from a reference pathway through KEGG orthologs, so not all of it need apply to this organism.
Only part of this genome's gene assignments is listed here.

Genes:
  ppk1 (DLJ48_02460): polyphosphate kinase 1 [K00937; EC 2.7.4.1]
  eno (DLJ48_02610): enolase 1/2/3 [K01689; EC 4.2.1.11]
  dnaK (DLJ48_00820): molecular chaperone DnaK [K04043]
  groL (DLJ48_01160): chaperonin GroEL [K04077; EC 5.6.1.7]
  DLJ48_02565: DEAD/DEAH box helicase [K05592; EC 5.6.2.7]
  rnr (DLJ48_01390): ribonuclease R [K12573; EC 3.1.13.1]

This pathway is RNA degradation - Oenococcus sicerae.
KEGG pathway osi03018
Class: Genetic Information Processing > Folding, sorting and degradation
